Pentose phosphate pathway in Lampropedia aestuarii

Class: Carbohydrate degradation. Proteins placed by automatic annotation (unreviewed entries).

Sub-pathway: D-ribose 5-phosphate from D-ribulose 5-phosphate (non-oxidative stage)
Step 1 of 1: ribose-5-phosphate isomerase (EC 5.3.1.6). Genes: rpiA (E8K88_09250, A0A4S5BMF2)
  aldehydo-D-ribose 5-phosphate = D-ribulose 5-phosphate [RHEA:14657]

Sub-pathway: D-glyceraldehyde 3-phosphate and beta-D-fructose 6-phosphate from D-ribose 5-phosphate and D-xylulose 5-phosphate (non-oxidative stage)
Step 2 of 3: transaldolase (EC 2.2.1.2). Genes: tal (E8K88_01335, A0A4S5BUF0)
  D-sedoheptulose 7-phosphate + D-glyceraldehyde 3-phosphate = D-erythrose 4-phosphate + beta-D-fructose 6-phosphate [RHEA:17053]
